Pathway: Histidine metabolism - Tepidibacter hydrothermalis
KEGG pathway thyr00340
Organism: Tepidibacter hydrothermalis (Prokaryotes > Bacteria > Clostridia > Tepidibacter)
Derived from the reference map by orthology, which does not show that the pathway is active here.
Class: Metabolism > Amino acid metabolism

Histidine biosynthesis, PRPP => histidine (module M00026, complete in this genome):
1) 5-Phospho-alpha-D-ribose 1-diphosphate <=> 1-(5-Phospho-D-ribosyl)-ATP. 1-(5-Phospho-D-ribosyl)-ATP + Diphosphate <=> ATP + 5-Phospho-alpha-D-ribose 1-diphosphate (R01071, EC 2.4.2.17). Catalysed by ATP phosphoribosyltransferase: hisG (P4S50_03505); ATP phosphoribosyltransferase regulatory subunit: P4S50_03500.
2) 1-(5-Phospho-D-ribosyl)-ATP => Phosphoribosyl-AMP. 1-(5-Phospho-D-ribosyl)-ATP + H2O <=> Phosphoribosyl-AMP + Diphosphate (R04035, EC 3.6.1.31). Catalysed by phosphoribosyl-AMP cyclohydrolase / phosphoribosyl-ATP pyrophosphohydrolase: hisIE (P4S50_03540).
3) Phosphoribosyl-AMP => 5-(5-Phospho-D-ribosylaminoformimino)-1-(5-phosphoribosyl)-imidazole-4-carboxamide. Phosphoribosyl-AMP + H2O <=> 5-(5-Phospho-D-ribosylaminoformimino)-1-(5-phosphoribosyl)-imidazole-4-carboxamide (R04037, EC 3.5.4.19). Catalysed by phosphoribosyl-AMP cyclohydrolase / phosphoribosyl-ATP pyrophosphohydrolase: hisIE.
4) 5-(5-Phospho-D-ribosylaminoformimino)-1-(5-phosphoribosyl)-imidazole-4-carboxamide <=> N-(5'-Phospho-D-1'-ribulosylformimino)-5-amino-1-(5''-phospho-D-ribosyl)-4-imidazolecarboxamide (R04640, EC 5.3.1.16). Catalysed by phosphoribosylformimino-5-aminoimidazole carboxamide ribotide isomerase: hisA (P4S50_03530).
5) N-(5'-Phospho-D-1'-ribulosylformimino)-5-amino-1-(5''-phospho-D-ribosyl)-4-imidazolecarboxamide => D-erythro-1-(Imidazol-4-yl)glycerol 3-phosphate. N-(5'-Phospho-D-1'-ribulosylformimino)-5-amino-1-(5''-phospho-D-ribosyl)-4-imidazolecarboxamide + L-Glutamine <=> D-erythro-1-(Imidazol-4-yl)glycerol 3-phosphate + 1-(5'-Phosphoribosyl)-5-amino-4-imidazolecarboxamide + L-Glutamate (R04558, EC 4.3.2.10). Catalysed by imidazole glycerol-phosphate synthase subunit HisF: hisF (P4S50_03535); imidazole glycerol-phosphate synthase subunit HisH: hisH (P4S50_03525).
6) D-erythro-1-(Imidazol-4-yl)glycerol 3-phosphate => 3-(Imidazol-4-yl)-2-oxopropyl phosphate. D-erythro-1-(Imidazol-4-yl)glycerol 3-phosphate <=> 3-(Imidazol-4-yl)-2-oxopropyl phosphate + H2O (R03457, EC 4.2.1.19). Catalysed by imidazoleglycerol-phosphate dehydratase: hisB (P4S50_03520).
7) 3-(Imidazol-4-yl)-2-oxopropyl phosphate <=> L-Histidinol phosphate. L-Histidinol phosphate + 2-Oxoglutarate <=> 3-(Imidazol-4-yl)-2-oxopropyl phosphate + L-Glutamate (R03243, EC 2.6.1.9). Catalysed by histidinol-phosphate aminotransferase: hisC (P4S50_01495), hisC (P4S50_03515).
8) L-Histidinol phosphate => L-Histidinol. L-Histidinol phosphate + H2O <=> L-Histidinol + Orthophosphate (R03013, EC 3.1.3.15). Catalysed by histidinol-phosphatase (PHP family): P4S50_03545.
9) L-Histidinol => L-Histidinal. L-Histidinol + NAD+ <=> L-Histidinal + NADH + H+ (R03012, EC 1.1.1.23). Catalysed by histidinol dehydrogenase: hisD (P4S50_03510).
10) L-Histidinal => L-Histidine. L-Histidinal + H2O + NAD+ <=> L-Histidine + NADH + H+ (R01163, EC 1.1.1.23). Catalysed by histidinol dehydrogenase: hisD.

Histidine degradation, histidine => N-formiminoglutamate => glutamate (module M00045, complete in this genome):
1) L-Histidine => Urocanate. L-Histidine <=> Urocanate + Ammonia (R01168, EC 4.3.1.3). Catalysed by histidine ammonia-lyase: hutH (P4S50_04620).
2) Urocanate => 4-Imidazolone-5-propanoate. 4-Imidazolone-5-propanoate <=> Urocanate + H2O (R02914, EC 4.2.1.49). Catalysed by urocanate hydratase: P4S50_04680.
3) 4-Imidazolone-5-propanoate => N-Formimino-L-glutamate. 4-Imidazolone-5-propanoate + H2O <=> N-Formimino-L-glutamate (R02288, EC 3.5.2.7). Catalysed by imidazolonepropionase: hutI (P4S50_04690).
4) N-Formimino-L-glutamate => N-Formyl-L-glutamate. Reaction R02286. No gene is listed for this step.
5) N-Formyl-L-glutamate => L-Glutamate. Reaction R00525. No gene is listed for this step.
Alternative to steps 4-5: N-Formimino-L-glutamate <=> L-Glutamate. 5-Formiminotetrahydrofolate + L-Glutamate <=> Tetrahydrofolate + N-Formimino-L-glutamate (R02287, EC 2.1.2.5). Catalysed by glutamate formiminotransferase / 5-formyltetrahydrofolate cyclo-ligase: ftcD (P4S50_04685).

Further reactions:
N-Methylhistamine => Methylimidazole acetaldehyde. N-Methylhistamine + H2O + Oxygen <=> Methylimidazole acetaldehyde + Ammonia + Hydrogen peroxide (R04674, EC 1.4.3.4). Catalysed by monoamine oxidase: P4S50_13570.
Urocanate => Dihydrourocanate. Dihydrourocanate + Acceptor <=> Urocanate + Reduced acceptor (R10330, EC 1.3.99.33). Catalysed by urocanate reductase: P4S50_13520.

Modules complete in this genome:
Histidine biosynthesis, PRPP => histidine (M00026)
Histidine degradation, histidine => N-formiminoglutamate => glutamate (M00045)
